Glycosylphosphatidylinositol-anchor biosynthesis in Anaeromyxobacter diazotrophicus

Class: Glycolipid biosynthesis. Proteins placed by automatic annotation (unreviewed entries).

Other members. Genes: AMYX_16150 (A0A7I9VKD8)
